# Gas2
Organism: Mus musculus (translated from human by orthology)
Evidence: text mining, prediction, high-throughput screens or automatic expansion of pathway diagrams; not curated as such by hand
Identifier: P11862
Protein name: Growth arrest-specific protein 2

Text-mined or predicted regulation:
Transcription factors without a cited paper, each regulates transcription of Gas2: Arid2, Irf3, Pcgf2, Runx3, Tbx21 [ReMap, DoRothEA confidence D]; Cebpa, Ctcf, E2f1, Egr1, Ets1, Fos, Gata2, Hnf4a, Mitf, Prdm14, Spi1, Tal1, Tfap2c, Tp53 [PAZAR, DoRothEA confidence D]; Ep300, Rad21 [ENCODE-distal]; Foxa1 [ENCODE-proximal, PAZAR, DoRothEA confidence D]; Gata3 [HOCOMOCO, PAZAR, DoRothEA confidence C]